GMP biosynthesis in Theobroma cacao

Class: Purine metabolism. Proteins placed by automatic annotation (unreviewed entries).

Sub-pathway: GMP from XMP (L-Gln route)
Step 1 of 1: GMP synthase (glutamine-hydrolyzing) (EC 6.3.5.2). Genes: TCM_016262 (A0A061G5B8)
  XMP + L-glutamine + ATP + H2O = GMP + L-glutamate + AMP + diphosphate + 2 H(+) [RHEA:11680]
